EMBL GEMs Spirillospora albida NRRL B 3350: Glycerophospholipid metabolism
Organism: Spirillospora albida NRRL B 3350
63 reactions and 18 genes.
The model file names no subsystems; reactions are grouped by the subsystem or pathway that their identifiers have in BiGG, VMH, KEGG or MetaCyc, so a group may be only a fragment of its pathway.

reaction | equation | compartment | EC | gene rule | PMID
ACPPAT120: Acyl-(acyl carrier protein):phosphate acyltransferase (C12:0) | Dodecanoyl-ACP (n-C12:0ACP) + H+ + Phosphate → Acyl carrier protein + Dodecanoly-phosphate (n-C12:0) | cytosol | - | WP_084219352.1 | -
APH120: Acylphosphatase (C12:0) | Dodecanoly-phosphate (n-C12:0) + H2O → Dodecanoate (n-C12:0) + 2 H+ + Phosphate | cytosol | - | WP_030164362.1 | -
2AGPEAT120: 2-acyl-glycerophospho-ethanolamine acyltransferase (n-C12:0) | 2-Acyl-sn-glycero-3-phosphoethanolamine (n-C12:0) + ATP + Dodecanoate (n-C12:0) → AMP + Phosphatidylethanolamine (didodecanoyl, n-C12:0) + Diphosphate | cytosol | - | - | -
2AGPGAT120: 2-acyl-glycerophospho-glycerol acyltransferase (n-C12:0) | 2-Acyl-sn-glycero-3-phosphoglycerol (n-C12:0) + ATP + Dodecanoate (n-C12:0) → AMP + Phosphatidylglycerol (didodecanoyl, n-C12:0) + Diphosphate | cytosol | - | - | -
ACPPAT140: Acyl-(acyl carrier protein):phosphate acyltransferase (C14:0) | H+ + Myristoyl-ACP (n-C14:0ACP) + Phosphate → Acyl carrier protein + Tetradecanoyl-phosphate (n-C14:0) | cytosol | - | WP_084219352.1 | -
APH140: Acylphosphatase (C14:0) | H2O + Tetradecanoyl-phosphate (n-C14:0) → 2 H+ + Phosphate + Tetradecanoate (n-C14:0) | cytosol | - | WP_030164362.1 | -
2AGPEAT140: 2-acyl-glycerophospho-ethanolamine acyltransferase (n-C14:0) | 2-Acyl-sn-glycero-3-phosphoethanolamine (n-C14:0) + ATP + Tetradecanoate (n-C14:0) → AMP + Phosphatidylethanolamine (ditetradecanoyl, n-C14:0) + Diphosphate | cytosol | - | - | -
2AGPGAT140: 2-acyl-glycerophospho-glycerol acyltransferase (n-C14:0) | 2-Acyl-sn-glycero-3-phosphoglycerol (n-C14:0) + ATP + Tetradecanoate (n-C14:0) → AMP + Phosphatidylglycerol (ditetradecanoyl, n-C14:0) + Diphosphate | cytosol | - | - | -
ACPPAT141: Acyl-(acyl carrier protein):phosphate acyltransferase (C14:1) | H+ + Phosphate + Cis-tetradec-7-enoyl-[acyl-carrier protein] (n-C14:1) → Acyl carrier protein + Tetradecanoyl-phosphate (n-C14:1) | cytosol | - | WP_084219352.1 | -
APH141: Acylphosphatase (C14:1) | H2O + Tetradecanoyl-phosphate (n-C14:1) → 2 H+ + Phosphate + Tetradecenoate (n-C14:1) | cytosol | - | WP_030164362.1 | -
2AGPEAT141: 2-acyl-glycerophospho-ethanolamine acyltransferase (n-C14:1) | 2-Acyl-sn-glycero-3-phosphoethanolamine (n-C14:1) + ATP + Tetradecenoate (n-C14:1) → AMP + Phosphatidylethanolamine (ditetradec-7-enoyl, n-C14:1) + Diphosphate | cytosol | - | - | -
2AGPGAT141: 2-acyl-glycerophospho-glycerol acyltransferase (n-C14:1) | 2-Acyl-sn-glycero-3-phosphoglycerol (n-C14:1) + ATP + Tetradecenoate (n-C14:1) → AMP + Phosphatidylglycerol (ditetradec-7-enoyl, n-C14:1) + Diphosphate | cytosol | - | - | -
ACPPAT160: Acyl-(acyl carrier protein):phosphate acyltransferase (C16:0) | H+ + Palmitoyl-ACP (n-C16:0ACP) + Phosphate → Acyl carrier protein + Hexadecanoyl-phosphate (n-C16:0) | cytosol | - | WP_084219352.1 | -
APG3PAT160: Acyl-phosphate:glycerol-3-phosphate acyltransferase (C16:0) | Glycerol 3-phosphate + Hexadecanoyl-phosphate (n-C16:0) → 1-hexadecanoyl-sn-glycerol 3-phosphate + H+ + Phosphate | cytosol | - | - | -
AGPAT160: 1-hexadecanoyl-sn-glycerol 3-phosphate O-acyltransferase (n-C16:0) | 1-hexadecanoyl-sn-glycerol 3-phosphate + Palmitoyl-ACP (n-C16:0ACP) → Acyl carrier protein + 1,2-dihexadecanoyl-sn-glycerol 3-phosphate | cytosol | 2.3.1.51 | WP_084219229.1 | -
DASYN160: CDP-diacylglycerol synthetase (n-C16:0) | CTP + H+ + 1,2-dihexadecanoyl-sn-glycerol 3-phosphate → CDP-1,2-dihexadecanoylglycerol + Diphosphate | cytosol | 2.7.7.41 | WP_030164296.1 or WP_051712106.1 | -
CDPPT160 | CDP-1,2-dihexadecanoylglycerol + Myo-Inositol → CMP + H+ + Phosphatidyl 1D myo inositol | cytosol | - | WP_037559885.1 | -
PGSA160: Phosphatidylglycerol synthase (n-C16:0) | CDP-1,2-dihexadecanoylglycerol + Glycerol 3-phosphate → CMP + H+ + Phosphatidylglycerophosphate (dihexadecanoyl, n-C16:0) | cytosol | 2.7.8.5 | WP_030175744.1 or WP_037559221.1 | -
APH160: Acylphosphatase (C16:0) | H2O + Hexadecanoyl-phosphate (n-C16:0) → 2 H+ + Hexadecanoate (n-C16:0) + Phosphate | cytosol | - | WP_030164362.1 | -
2AGPEAT160: 2-acyl-glycerophospho-ethanolamine acyltransferase (n-C16:0) | 2-Acyl-sn-glycero-3-phosphoethanolamine (n-C16:0) + ATP + Hexadecanoate (n-C16:0) → AMP + Phosphatidylethanolamine (dihexadecanoyl, n-C16:0) + Diphosphate | cytosol | 2.3.1.40 | - | -
2AGPGAT160: 2-acyl-glycerophospho-glycerol acyltransferase (n-C16:0) | 2-Acyl-sn-glycero-3-phosphoglycerol (n-C16:0) + ATP + Hexadecanoate (n-C16:0) → AMP + Phosphatidylglycerol (dihexadecanoyl, n-C16:0) + Diphosphate | cytosol | - | - | -
ACPPAT161: Acyl-(acyl carrier protein):phosphate acyltransferase (C16:1) | H+ + Cis-hexadec-9-enoyl-[acyl-carrier protein] (n-C16:1) + Phosphate → Acyl carrier protein + Hexadecanoyl-phosphate (n-C16:1) | cytosol | - | WP_084219352.1 | -
APH161: Acylphosphatase (C16:1) | H2O + Hexadecanoyl-phosphate (n-C16:1) → 2 H+ + Hexadecenoate (n-C16:1) + Phosphate | cytosol | - | WP_030164362.1 | -
2AGPEAT161: 2-acyl-glycerophospho-ethanolamine acyltransferase (n-C16:1) | 2-Acyl-sn-glycero-3-phosphoethanolamine (n-C16:1) + ATP + Hexadecenoate (n-C16:1) → AMP + Phosphatidylethanolamine (dihexadec-9enoyl, n-C16:1) + Diphosphate | cytosol | - | - | -
2AGPGAT161: 2-acyl-glycerophospho-glycerol acyltransferase (n-C16:1) | 2-Acyl-sn-glycero-3-phosphoglycerol (n-C16:1) + ATP + Hexadecenoate (n-C16:1) → AMP + Phosphatidylglycerol (dihexadec-9-enoyl, n-C16:1) + Diphosphate | cytosol | - | - | -
ACPPAT180: Acyl-(acyl carrier protein):phosphate acyltransferase (C18:0) | H+ + Octadecanoyl-ACP (n-C18:0ACP) + Phosphate → Acyl carrier protein + Octadecanoyl-phosphate (n-C18:0) | cytosol | - | WP_084219352.1 | -
APH180: Acylphosphatase (C18:0) | H2O + Octadecanoyl-phosphate (n-C18:0) → 2 H+ + Octadecanoate (n-C18:0) + Phosphate | cytosol | - | WP_030164362.1 | -
2AGPEAT180: 2-acyl-glycerophospho-ethanolamine acyltransferase (n-C18:0) | 2-Acyl-sn-glycero-3-phosphoethanolamine (n-C18:0) + ATP + Octadecanoate (n-C18:0) → AMP + Phosphatidylethanolamine (dioctadecanoyl, n-C18:0) + Diphosphate | cytosol | 2.3.1.40 | - | -
2AGPGAT180: 2-acyl-glycerophospho-glycerol acyltransferase (n-C18:0) | 2-Acyl-sn-glycero-3-phosphoglycerol (n-C18:0) + ATP + Octadecanoate (n-C18:0) → AMP + Phosphatidylglycerol (dioctadecanoyl, n-C18:0) + Diphosphate | cytosol | - | - | -
ACPPAT181: Acyl-(acyl carrier protein):phosphate acyltransferase (C18:1) | H+ + Cis-octadec-11-enoyl-[acyl-carrier protein] (n-C18:1) + Phosphate → Acyl carrier protein + Octadecanoyl-phosphate (n-C18:1) | cytosol | - | WP_084219352.1 | -
APH181: Acylphosphatase (C18:1) | H2O + Octadecanoyl-phosphate (n-C18:1) → 2 H+ + Octadecenoate (n-C18:1) + Phosphate | cytosol | - | WP_030164362.1 | -
2AGPEAT181: 2-acyl-glycerophospho-ethanolamine acyltransferase (n-C18:1) | 2-Acyl-sn-glycero-3-phosphoethanolamine (n-C18:1) + ATP + Octadecenoate (n-C18:1) → AMP + Phosphatidylethanolamine (dioctadec-11-enoyl, n-C18:1) + Diphosphate | cytosol | - | - | -
2AGPGAT181: 2-acyl-glycerophospho-glycerol acyltransferase (n-C18:1) | 2-Acyl-sn-glycero-3-phosphoglycerol (n-C18:1) + ATP + Octadecenoate (n-C18:1) → AMP + Phosphatidylglycerol (dioctadec-11-enoyl, n-C18:1) + Diphosphate | cytosol | - | - | -
DAGK140: Diacylglycerol kinase (n-C14:0) | 1,2-Diacyl-sn-glycerol (ditetradecanoyl, n-C14:0) + ATP → ADP + H+ + 1,2-ditetradecanoyl-sn-glycerol 3-phosphate | cytosol | - | WP_030164917.1 | -
DAGK160: Diacylglycerol kinase (n-C16:0) | 1,2-Diacyl-sn-glycerol (dihexadecanoyl, n-C16:0) + ATP → ADP + H+ + 1,2-dihexadecanoyl-sn-glycerol 3-phosphate | cytosol | 2.7.1.107 | WP_030164917.1 or WP_030169573.1 | -
DAGK161: Diacylglycerol kinase (n-C16:1) | 1,2-Diacyl-sn-glycerol (dihexadec-9-enoyl, n-C16:1) + ATP → ADP + H+ + 1,2-dihexadec-9-enoyl-sn-glycerol 3-phosphate | cytosol | - | WP_030164917.1 | -
DAGK180: Diacylglycerol kinase (n-C18:0) | 1,2-Diacyl-sn-glycerol (dioctadecanoyl, n-C18:0) + ATP → ADP + H+ + 1,2-dioctadecanoyl-sn-glycerol 3-phosphate | cytosol | - | WP_030164917.1 | -
DAGK181: Diacylglycerol kinase (n-C18:1) | 1,2-Diacyl-sn-glycerol (dioctadec-11-enoyl, n-C18:1) + ATP → ADP + H+ + 1,2-dioctadec-11-enoyl-sn-glycerol 3-phosphate | cytosol | - | WP_030164917.1 | -
DASYN181: CDP-diacylglycerol synthetase (n-C18:1) | CTP + H+ + 1,2-dioctadec-11-enoyl-sn-glycerol 3-phosphate → CDP-1,2-dioctadec-11-enoylglycerol + Diphosphate | cytosol | 2.7.7.41 | WP_051712106.1 | -
CDAPPA181: CDP-Diacylglycerol pyrophostatase (n-C18:1) | CDP-1,2-dioctadec-11-enoylglycerol + H2O → CMP + 2 H+ + 1,2-dioctadec-11-enoyl-sn-glycerol 3-phosphate | cytosol | 3.6.1.26 | - | -
GPDDA2: Glycerophosphodiester phosphodiesterase (Glycerophosphoethanolamine) | Sn-Glycero-3-phosphoethanolamine + H2O → Ethanolamine + Glycerol 3-phosphate + H+ | cytosol | 3.1.4.46 | WP_030167995.1 or WP_030168747.1 or WP_030170680.1 or WP_037559694.1 | -
G3PD1: Glycerol-3-phosphate dehydrogenase (NAD) | Glycerol 3-phosphate + NAD+ ⇌ Dihydroxyacetone phosphate + H+ + NADH | cytosol | 1.1.1.94 | WP_030164450.1 or WP_030166239.1 or WP_030171358.1 or WP_030175933.1 | -
LPLIPAL2G160: Lysophospholipase L2 (2-acylglycerophosphoglycerol, n-C16:0) | 2-Acyl-sn-glycero-3-phosphoglycerol (n-C16:0) + H2O → Glycerophosphoglycerol + H+ + Hexadecanoate (n-C16:0) | cytosol | - | - | -
GPDDA4: Glycerophosphodiester phosphodiesterase (Glycerophosphoglycerol) | Glycerophosphoglycerol + H2O → Glycerol + Glycerol 3-phosphate + H+ | cytosol | 3.1.4.46 | WP_030170680.1 | -
PAPA140pp: Phosphatidate phosphatase (periplasmic, n-C14:0) | H2O + 1,2-ditetradecanoyl-sn-glycerol 3-phosphate → 1,2-Diacyl-sn-glycerol (ditetradecanoyl, n-C14:0) + Phosphate | periplasm | - | - | -
PAPA161pp: Phosphatidate phosphatase (periplasmic, n-C16:1) | H2O + 1,2-dihexadec-9-enoyl-sn-glycerol 3-phosphate → 1,2-Diacyl-sn-glycerol (dihexadec-9-enoyl, n-C16:1) + Phosphate | periplasm | - | - | -
PAPA180pp: Phosphatidate phosphatase (periplasmic, n-C18:0) | H2O + 1,2-dioctadecanoyl-sn-glycerol 3-phosphate → 1,2-Diacyl-sn-glycerol (dioctadecanoyl, n-C18:0) + Phosphate | periplasm | - | - | -
PAPA181pp: Phosphatidate phosphatase (periplasmic, n-C18:1) | H2O + 1,2-dioctadec-11-enoyl-sn-glycerol 3-phosphate → 1,2-Diacyl-sn-glycerol (dioctadec-11-enoyl, n-C18:1) + Phosphate | periplasm | - | - | -
PGPP160pp: Phosphatidylglycerol phosphate phosphatase (periplasm, n-C16:0) | H2O + Phosphatidylglycerophosphate (dihexadecanoyl, n-C16:0) → Phosphatidylglycerol (dihexadecanoyl, n-C16:0) + Phosphate | periplasm | 3.1.3.27 | - | -
PLIPA1G160pp: Phospholipase A1 (phosphatidylglycerol, n-C16:0) (periplasm) | H2O + Phosphatidylglycerol (dihexadecanoyl, n-C16:0) → 2-Acyl-sn-glycero-3-phosphoglycerol (n-C16:0) + H+ + Hexadecanoate (n-C16:0) | periplasm | - | - | -
PLIPA1E120pp: Phospholipase A1 (phosphatidylethanolamine, n-C12:0) (periplasm) | H2O + Phosphatidylethanolamine (didodecanoyl, n-C12:0) → 2-Acyl-sn-glycero-3-phosphoethanolamine (n-C12:0) + Dodecanoate (n-C12:0) + H+ | periplasm | - | - | -
PLIPA1E140pp: Phospholipase A1 (phosphatidylethanolamine, n-C14:0) (periplasm) | H2O + Phosphatidylethanolamine (ditetradecanoyl, n-C14:0) → 2-Acyl-sn-glycero-3-phosphoethanolamine (n-C14:0) + H+ + Tetradecanoate (n-C14:0) | periplasm | - | - | -
PLIPA1E141pp: Phospholipase A1 (phosphatidylethanolamine, n-C14:1) (periplasm) | H2O + Phosphatidylethanolamine (ditetradec-7-enoyl, n-C14:1) → 2-Acyl-sn-glycero-3-phosphoethanolamine (n-C14:1) + H+ + Tetradecenoate (n-C14:1) | periplasm | - | - | -
PLIPA1E160pp: Phospholipase A1 (phosphatidylethanolamine, n-C16:0) (periplasm) | H2O + Phosphatidylethanolamine (dihexadecanoyl, n-C16:0) → 2-Acyl-sn-glycero-3-phosphoethanolamine (n-C16:0) + H+ + Hexadecanoate (n-C16:0) | periplasm | 3.1.1.32 | - | -
PLIPA1E161pp: Phospholipase A1 (phosphatidylethanolamine, n-C16:1) (periplasm) | H2O + Phosphatidylethanolamine (dihexadec-9enoyl, n-C16:1) → 2-Acyl-sn-glycero-3-phosphoethanolamine (n-C16:1) + H+ + Hexadecenoate (n-C16:1) | periplasm | - | - | -
PLIPA1E180pp: Phospholipase A1 (phosphatidylethanolamine, n-C18:0) (periplasm) | H2O + Phosphatidylethanolamine (dioctadecanoyl, n-C18:0) → 2-Acyl-sn-glycero-3-phosphoethanolamine (n-C18:0) + H+ + Octadecanoate (n-C18:0) | periplasm | 3.1.1.32 | - | -
PLIPA1E181pp: Phospholipase A1 (phosphatidylethanolamine, n-C18:1) (periplasm) | H2O + Phosphatidylethanolamine (dioctadec-11-enoyl, n-C18:1) → 2-Acyl-sn-glycero-3-phosphoethanolamine (n-C18:1) + H+ + Octadecenoate (n-C18:1) | periplasm | - | - | -
PLIPA1G120pp: Phospholipase A1 (phosphatidylglycerol, n-C12:0) (periplasm) | H2O + Phosphatidylglycerol (didodecanoyl, n-C12:0) → 2-Acyl-sn-glycero-3-phosphoglycerol (n-C12:0) + Dodecanoate (n-C12:0) + H+ | periplasm | - | - | -
PLIPA1G140pp: Phospholipase A1 (phosphatidylglycerol, n-C14:0) (periplasm) | H2O + Phosphatidylglycerol (ditetradecanoyl, n-C14:0) → 2-Acyl-sn-glycero-3-phosphoglycerol (n-C14:0) + H+ + Tetradecanoate (n-C14:0) | periplasm | - | - | -
PLIPA1G141pp: Phospholipase A1 (phosphatidylglycerol, n-C14:1) (periplasm) | H2O + Phosphatidylglycerol (ditetradec-7-enoyl, n-C14:1) → 2-Acyl-sn-glycero-3-phosphoglycerol (n-C14:1) + H+ + Tetradecenoate (n-C14:1) | periplasm | - | - | -
PLIPA1G161pp: Phospholipase A1 (phosphatidylglycerol, n-C16:1) (periplasm) | H2O + Phosphatidylglycerol (dihexadec-9-enoyl, n-C16:1) → 2-Acyl-sn-glycero-3-phosphoglycerol (n-C16:1) + H+ + Hexadecenoate (n-C16:1) | periplasm | - | - | -
PLIPA1G180pp: Phospholipase A1 (phosphatidylglycerol, n-C18:0) (periplasm) | H2O + Phosphatidylglycerol (dioctadecanoyl, n-C18:0) → 2-Acyl-sn-glycero-3-phosphoglycerol (n-C18:0) + H+ + Octadecanoate (n-C18:0) | periplasm | - | - | -
PLIPA1G181pp: Phospholipase A1 (phosphatidylglycerol, n-C18:1) (periplasm) | H2O + Phosphatidylglycerol (dioctadec-11-enoyl, n-C18:1) → 2-Acyl-sn-glycero-3-phosphoglycerol (n-C18:1) + H+ + Octadecenoate (n-C18:1) | periplasm | - | - | -

Genes: WP_084219352.1, WP_084219229.1, WP_030164362.1, WP_037559885.1, WP_030164917.1, WP_030169573.1, WP_030164296.1, WP_051712106.1, WP_030164450.1, WP_030166239.1, WP_030171358.1, WP_030175933.1, WP_030167995.1, WP_030168747.1, WP_030170680.1, WP_037559694.1, WP_030175744.1, WP_037559221.1